# Secondary metabolism > phenolics > flavonoid biosynthesis > polyketide/acetate pathway > 3-ketoacyl-CoA thiolase (KAT)

Organism: Chenopodium quinoa
Source: MapMan bin assignment (PLAZA 5.0)

Genes assigned to this bin (4):
AUR62031829, LOC110687912, LOC110726766, LOC110728089

Identifier: 9.2.2.1.3
Parent bin: Secondary metabolism > phenolics > flavonoid biosynthesis > polyketide/acetate pathway
